CDP-diacylglycerol biosynthesis in Erwinia mallotivora

Class: Phospholipid metabolism. Proteins placed by automatic annotation (unreviewed entries).

Sub-pathway: CDP-diacylglycerol from sn-glycerol 3-phosphate
Step 1 of 3: glycerol-3-phosphate 1-O-acyltransferase (EC 2.3.1.15). Genes: plsB (BG55_05345, A0A014MEH1)
  sn-glycerol 3-phosphate + an acyl-CoA = a 1-acyl-sn-glycero-3-phosphate + CoA [RHEA:15325]
Step 2 of 3: 1-acylglycerol-3-phosphate O-acyltransferase (EC 2.3.1.51). Genes: BG55_10350 (A0A014MBU8)
  a 1-acyl-sn-glycero-3-phosphate + an acyl-CoA = a 1,2-diacyl-sn-glycero-3-phosphate + CoA [RHEA:19709]
Step 3 of 3: phosphatidate cytidylyltransferase (EC 2.7.7.41). Genes: cdsA (BG55_11280, A0A014M1N2)
  a 1,2-diacyl-sn-glycero-3-phosphate + CTP + H(+) = a CDP-1,2-diacyl-sn-glycerol + diphosphate [RHEA:16229]
